formate assimilation into 5,10-methylenetetrahydrofolate

Organism: Zea mays M162W
Source: MaizeGDB_E2P2_M162W E2P2 pathway table (computationally predicted pathway/genome database)

Reaction steps:
1. a tetrahydrofolate + ATP + formate <=> an N10-formyltetrahydrofolate + ADP + phosphate (EC 6.3.4.3; FORMATETHFLIG-RXN)
   enzyme: formate--tetrahydrofolate ligase, encoded by Zm00033ab333820
2. an N10-formyltetrahydrofolate + H+ <=> a 5,10-methenyltetrahydrofolate + H2O (EC 3.5.4.9; METHENYLTHFCYCLOHYDRO-RXN)
   enzyme: methenyltetrahydrofolate cyclohydrolase, encoded by Zm00033ab103420, Zm00033ab220810, Zm00033ab375570
3. a 5,10-methenyltetrahydrofolate + NADPH <=> a 5,10-methylenetetrahydrofolate + NADP+ (EC 1.5.1.5; METHYLENETHFDEHYDROG-NADP-RXN)
   enzyme: methylenetetrahydrofolate dehydrogenase (NADP(+)), encoded by Zm00033ab103420, Zm00033ab220810, Zm00033ab375570

Genes (4): Zm00033ab333820, Zm00033ab103420, Zm00033ab220810, Zm00033ab375570

Identifier: PWY-1722
Pathway class: C1 Compound Utilization and Assimilation
Linked pathways: an N10-formyltetrahydrofolate -> 5-aminoimidazole ribonucleotide biosynthesis I
Evidence in the reference record: computational

Summary (from the reference record of this pathway):
General Background The transfer of one-carbon units is essential in several pathways of cellular metabolism. In many of these processes, one-carbon transfers are mediated by the coenzyme tetrahydrofolate (THF). Modified derivatives of THF supply the activated one-carbon units required for the biosynthesis of purines, thymidylate, L-methionine, L-histidine, (R)-pantothenate, and formylmethionyl-tRNAfmet. Various catabolic reactions generate specific one-carbon derivatives of THF, which are then interconverted between different oxidation states. The enzymes involved are EC 6.3.4.3, formate—tetrahydrofolate ligase, EC 3.5.4.9, methenyltetrahydrofolate cyclohydrolase, and EC 1.5.1.5, methylenetetrahydrofolate dehydrogenase (NADP+). In many eukaryotes (plants excluded) these three activities are catalyzed by a single trifunctional enzyme known as the C1-THF synthase. In the yeast Saccharomyces cerevisiae it has been shown that two forms of this enzyme exist - a cytosolic enzyme, and a mitochondrial enzyme [PMID 2836393]. About this pathway in methylotrophs Methylotrophic bacteria produce very large amounts of formaldehyde, which serves as a central intermediate in biosynthesis. It has been suggested that the formaldehyde concentration in the cytoplasm of a methylotroph would rise to 100mM in less than 1 minute if formaldehyde consumption would stop [PMID 11073907]. Several different pathways for Formaldehyde Oxidation are known in bacteria, encoded by unrelated or distantly related genes. In a pathway of major importance in methylotrophs, formaldehyde is converted to formate by enzymes that utilize the "archaea-like" cofactor tetrahydromethanopterin (H4MPT) (see formaldehyde oxidation V (H4MPT pathway)). The formate is then directed to the serine cycle for biosynthesis of metabolic building blocks. This pathway is utilized in methylotrophs for the assimilation of the formate into 5,10-methylene-tetrahydrofolate, which is fed to the serine cycle [PMID 14645277]. Note that the tetrahydrofolate-based pathway shown here is a major biosynthetic pathway, while the tetrahydromethanopterin pathway is used mostly for the generation of reducing power and ATP.
